beta-Lactam resistance - Pseudolactococcus paracarnosus
KEGG pathway lpaa01501
Organism: Pseudolactococcus paracarnosus (Prokaryotes > Bacteria > Bacilli > Pseudolactococcus)
Projected from a reference pathway through KEGG orthologs, so not all of it need apply to this organism.
Class: Human Diseases > Drug resistance: antimicrobial

## Interactions and regulation (reference wiring, genes placed by orthology)
Key: -> activation, -| inhibition, => induced expression, =| repressed expression, --- binding, -+- dissociation, ..> indirect effect, -/- lost interaction, ... state change.
BHS01_11045 [ampC] -| beta-Lactam antibiotics
beta-Lactam antibiotics -| BHS01_08575 [mrcA]; BHS01_10025 [pbp1b]; BHS01_01115 [pbp2A]; BHS01_09075 [pbp2B]; BHS01_06820 [pbp2X]; BHS01_04200 [abcA]
beta-Lactam antibiotics -> BHS01_09435 [oppA] group (BHS01_09435 [oppA], BHS01_09430 [oppB], BHS01_09425 [oppC], BHS01_09420 [oppD], BHS01_09415 [oppF]) (indirect effect)
BHS01_09435 [oppA] group -> BHS01_06890 [nagZ] (indirect effect)

## Genes
BHS01_06890: hypothetical protein [K01207; EC 3.2.1.52]
BHS01_11045: serine hydrolase [K01467; EC 3.5.2.6]
BHS01_09435: hypothetical protein [K15580]
BHS01_09430: peptide ABC transporter permease [K15581]
BHS01_09425: peptide ABC transporter permease [K15582]
BHS01_09420: oligopeptide transport ATP-binding protein AmiE [K15583]
BHS01_09415: peptide ABC transporter ATP-binding protein [K10823]
BHS01_04200: multidrug ABC transporter permease [K18104; EC 7.6.2.2]
BHS01_08575: penicillin-binding protein [K05366; EC 2.4.99.28, 3.4.16.4]
BHS01_10025: transglycosylase [K03693]
BHS01_01115: penicillin-binding protein [K12555; EC 2.4.99.28, 3.4.16.4]
BHS01_09075: penicillin-binding protein [K00687]
BHS01_06820: hypothetical protein [K12556]
